Organism: Flavobacterium hydrophilum. Proteins placed by automatic annotation (unreviewed entries).

Sub-pathway: (S)-malate from fumarate
Step 1 of 1: fumarate hydratase (EC 4.2.1.2). Genes: fumC (DMB68_01860, A0A2V4C7N7)
  (S)-malate = fumarate + H2O [RHEA:12460]

Sub-pathway: oxaloacetate from (S)-malate (quinone route)
Step 1 of 1: malate dehydrogenase (quinone) (EC 1.1.5.4). Genes: mqo (DMB68_19070, A0A2V4BY95)
  (S)-malate + a quinone = a quinol + oxaloacetate [RHEA:46012]

Sub-pathway: isocitrate from oxaloacetate
Step 1 of 2: citrate synthase (unknown stereospecificity) (EC 2.3.3.16); citrate (Si)-synthase (EC 2.3.3.1). Genes: gltA (DMB68_16485, A0A2V4BYD9)
  oxaloacetate + acetyl-CoA + H2O = citrate + CoA + H(+) [RHEA:16845]
Step 2 of 2: aconitate hydratase (EC 4.2.1.3). Genes: DMB68_21440 (A0A2V4BW86)
  citrate = D-threo-isocitrate [RHEA:10336]

Sub-pathway: succinate from succinyl-CoA (ligase route)
Step 1 of 1: succinate--CoA ligase (ADP-forming) (EC 6.2.1.5); succinate--CoA ligase (GDP-forming) (EC 6.2.1.4). Genes: sucC (DMB68_20175, A0A2V4BWG2), sucD (DMB68_09085, A0A2V4C9N5)
  succinate + ATP + CoA = succinyl-CoA + ADP + phosphate [RHEA:17661]
  GTP + succinate + CoA = succinyl-CoA + GDP + phosphate [RHEA:22120]

Pathway: tricarboxylic acid cycle (carbohydrate metabolism) in Flavobacterium hydrophilum.
